A KEGG organism pathway
Organism: Desulfoscipio gibsoniae (Prokaryotes > Bacteria > Clostridia > Desulfoscipio)
Projected from a reference pathway through KEGG orthologs, so not all of it need apply to this organism.

## Reaction sequence 1 (genes listed for only part of it)
(1) Propanoyl-CoA => (S)-Methylmalonyl-CoA. Reaction R01859. No gene is listed for this step.
(2) (S)-Methylmalonyl-CoA <=> (R)-Methylmalonyl-CoA. (R)-Methylmalonyl-CoA <=> (S)-Methylmalonyl-CoA (R02765, EC 5.1.99.1). Catalysed by methylmalonyl-CoA/ethylmalonyl-CoA epimerase: Desgi_1108, Desgi_1958.
(3) (R)-Methylmalonyl-CoA <=> Succinyl-CoA (R00833, EC 5.4.99.2). Catalysed by methylmalonyl-CoA mutase, N-terminal domain: Desgi_1906, Desgi_1956, Desgi_1139; methylmalonyl-CoA mutase, C-terminal domain: Desgi_1905, Desgi_1957, Desgi_1140.

## Further reactions
  Propanoyl-CoA <=> Propenoyl-CoA. Electron-transferring flavoprotein + Propanoyl-CoA <=> Reduced electron-transferring flavoprotein + Propenoyl-CoA (R04432, EC 1.3.8.1). Catalysed by butyryl-CoA dehydrogenase: Desgi_1918.
  Propenoyl-CoA <=> 3-Hydroxypropionyl-CoA. 3-Hydroxypropionyl-CoA <=> Propenoyl-CoA + H2O (R03045, EC 4.2.1.17). Catalysed by 3-hydroxyacyl-CoA dehydrogenase / enoyl-CoA hydratase / 3-hydroxybutyryl-CoA epimerase: Desgi_4020.
  Oxaloacetate + Propanoyl-CoA <=> 2-Methylcitrate. 2-Methylcitrate + CoA <=> Propanoyl-CoA + Oxaloacetate + H2O (R00931, EC 2.3.3.5). Catalysed by 2-methylcitrate synthase: Desgi_2412.
  Propanoyl-CoA <=> Propionyladenylate. Propionyladenylate + CoA <=> AMP + Propanoyl-CoA (R00926, EC 6.2.1.1). Catalysed by acetyl-CoA synthetase: Desgi_2828, Desgi_2695, Desgi_2132.
  Propionyladenylate <=> Propanoate. ATP + Propanoate <=> Diphosphate + Propionyladenylate (R01354, EC 6.2.1.1). Catalysed by acetyl-CoA synthetase: Desgi_2828, Desgi_2695, Desgi_2132.
  Propanoate <=> Propanoyl-CoA. ATP + Propanoate + CoA <=> ADP + Orthophosphate + Propanoyl-CoA (R00920, EC 6.2.1.13). Catalysed by acetate---CoA ligase (ADP-forming): Desgi_3200, Desgi_3353, Desgi_2113.
  Propanoyl-CoA => 2-Oxobutanoate. 2 Oxidized ferredoxin + 2-Oxobutanoate + CoA <=> 2 Reduced ferredoxin + Propanoyl-CoA + CO2 + 2 H+ (R01199, EC 1.2.7.1). Catalysed by pyruvate ferredoxin oxidoreductase alpha subunit: Desgi_1127; pyruvate ferredoxin oxidoreductase gamma subunit: Desgi_1125.
  Propanoate <=> Propanoyl-CoA. Acetyl-CoA + Propanoate <=> Acetate + Propanoyl-CoA (R00928, EC 2.8.3.1). Catalysed by propionate CoA-transferase: Desgi_4310.
  beta-Alanine <=> 3-Oxopropanoate. beta-Alanine + 2-Oxoglutarate <=> 3-Oxopropanoate + L-Glutamate (R00908, EC 2.6.1.19). Catalysed by 4-aminobutyrate aminotransferase / (S)-3-amino-2-methylpropionate transaminase / 5-aminovalerate transaminase: Desgi_4599, Desgi_3900.
  Acetyl-CoA => Malonyl-CoA. ATP + Acetyl-CoA + HCO3- <=> ADP + Orthophosphate + Malonyl-CoA (R00742, EC 6.4.1.2). Catalysed by acetyl-CoA carboxylase, biotin carboxylase subunit: Desgi_2614.
  Succinate <=> Succinyl-CoA. ATP + Succinate + CoA <=> ADP + Orthophosphate + Succinyl-CoA (R00405, EC 6.2.1.5). Catalysed by succinyl-CoA synthetase alpha subunit: Desgi_1955; succinyl-CoA synthetase beta subunit: Desgi_1954.
  (S)-Lactate <=> Lactoyl-CoA. Lactoyl-CoA + Propanoate <=> (S)-Lactate + Propanoyl-CoA (R01449, EC 2.8.3.1). Catalysed by propionate CoA-transferase: Desgi_4310.

## Compounds on the reference map, across all species
Acetyl-CoA; Succinate; Thiamin diphosphate; Malonyl-CoA; Succinyl-CoA; beta-Alanine; Propanoyl-CoA; 2-Oxobutanoate; Glycerone phosphate; Propanoate; (S)-Lactate; 3-Oxopropanoate; (S)-Lactaldehyde; Propanal; Acrylic acid; Methylglyoxal; Propane-1,2-diol; (S)-Methylmalonyl-CoA; Propynoate; Lactoyl-CoA; Propenoyl-CoA; 3-Hydroxypropanoate; (R)-Methylmalonyl-CoA; Methylmalonate; 2-Methylcitrate; beta-Alanyl-CoA; Propanoyl phosphate; (Z)-But-2-ene-1,2,3-tricarboxylate; (2S,3R)-3-Hydroxybutane-1,2,3-tricarboxylate; Hydroxyacetone; 3-Hydroxypropionyl-CoA; Propane-1-ol; Propionyladenylate; 2-Hydroxybutanoic acid; 3-Oxopropionyl-CoA; (S)-Methylmalonate semialdehyde; Enzyme N6-(lipoyl)lysine; Enzyme N6-(dihydrolipoyl)lysine; 2-(alpha-Hydroxypropyl)thiamine diphosphate; Enzyme N6-(S-propyldihydrolipoyl)lysine; 2-Methyl-trans-aconitate

This pathway is Propanoate metabolism - Desulfoscipio gibsoniae.
KEGG pathway dgi00640
Class: Metabolism > Carbohydrate metabolism

## Related pathways
  Glycolysis / Gluconeogenesis; Citrate cycle (TCA cycle); Glycine, serine and threonine metabolism; Cysteine and methionine metabolism; Valine, leucine and isoleucine degradation; beta-Alanine metabolism; Pyruvate metabolism; C5-Branched dibasic acid metabolism; Pantothenate and CoA biosynthesis
